KBase model GCF_000017505.1: Fatty acid elongation
Organism: Anaeromyxobacter sp. Fw109-5
17 reactions and 7 genes.
The model file names no subsystems; reactions are grouped by the subsystem or pathway that their identifiers have in BiGG, VMH, KEGG or MetaCyc, so a group may be only a fragment of its pathway.

- NAD + (S)-3-Hydroxyhexadecanoyl-CoA <=> NADH + H+ + 3-Oxopalmitoyl-CoA in the cytosol. (S)-3-Hydroxyhexadecanoyl-CoA:NAD+ oxidoreductase (EC 1.1.1.211, 1.1.1.35), encoded by ANAE109_RS14750 and ANAE109_RS21365. KEGG R04737.
- Acetyl-CoA + Myristoyl-CoA <=> CoA + 3-Oxopalmitoyl-CoA in the cytosol. myristoyl-CoA:acetylCoA C-myristoyltransferase (EC 2.3.1.155, 2.3.1.16), encoded by ANAE109_RS14745 and ANAE109_RS00335. KEGG R03991.
- Acetyl-CoA + Hexanoyl-CoA <=> CoA + 3-Oxooctanoyl-CoA in the cytosol. Hexanoyl-CoA:acetyl-CoA C-acyltransferase (EC 2.3.1.16), encoded by ANAE109_RS14745 and ANAE109_RS00335. KEGG R04747.
- NAD + (S)-Hydroxyoctanoyl-CoA <=> NADH + H+ + 3-Oxooctanoyl-CoA in the cytosol. (S)-Hydroxyoctanoyl-CoA:NAD+ oxidoreductase (EC 1.1.1.211, 1.1.1.35), encoded by ANAE109_RS14750 and ANAE109_RS21365. KEGG R04745.
- (S)-Hydroxydecanoyl-CoA <=> H2O + (2E)-Decenoyl-CoA in the cytosol. (S)-Hydroxydecanoyl-CoA hydro-lyase (EC 4.2.1.17, 4.2.1.74), encoded by ANAE109_RS21275 and ANAE109_RS10885 and ANAE109_RS21365. KEGG R04744.
- (S)-3-Hydroxydodecanoyl-CoA <=> H2O + (2E)-Dodecenoyl-CoA in the cytosol. (S)-3-Hydroxydodecanoyl-CoA hydro-lyase (EC 4.2.1.17, 4.2.1.74), encoded by ANAE109_RS10885 and ANAE109_RS21275 and ANAE109_RS21365. KEGG R04170.
- NAD + (S)-3-Hydroxytetradecanoyl-CoA <=> NADH + H+ + 3-Oxotetradecanoyl-CoA in the cytosol. (S)-3-Hydroxytetradecanoyl-CoA:NAD+ oxidoreductase (EC 1.1.1.211, 1.1.1.35), encoded by ANAE109_RS14750 and ANAE109_RS21365. KEGG R04739.
- Acetyl-CoA + Lauroyl-CoA <=> CoA + 3-Oxotetradecanoyl-CoA in the cytosol. Lauroyl-CoA:acetyl-CoA C-acyltransferase (EC 2.3.1.16), encoded by ANAE109_RS14745 and ANAE109_RS00335. KEGG R03858.
- (S)-3-Hydroxyhexadecanoyl-CoA <=> H2O + (2E)-Hexadecenoyl-CoA in the cytosol. (S)-3-Hydroxyhexadecanoyl-CoA hydro-lyase (EC 4.2.1.17, 4.2.1.74), encoded by ANAE109_RS21275 and ANAE109_RS10885 and ANAE109_RS21365. KEGG R04738.
- NAD + (S)-Hydroxydecanoyl-CoA <=> NADH + H+ + 3-Oxodecanoyl-CoA in the cytosol. (S)-Hydroxydecanoyl-CoA:NAD+ oxidoreductase (EC 1.1.1.211, 1.1.1.35), encoded by ANAE109_RS14750 and ANAE109_RS21365. KEGG R04743.
- Acetyl-CoA + Octanoyl-CoA <=> CoA + 3-Oxodecanoyl-CoA in the cytosol. Octanoyl-CoA:acetyl-CoA C-acyltransferase (EC 2.3.1.16), encoded by ANAE109_RS14745 and ANAE109_RS00335. KEGG R03778.
- (S)-Hydroxyoctanoyl-CoA <=> H2O + (2E)-Octenoyl-CoA in the cytosol. (S)-Hydroxyoctanoyl-CoA hydro-lyase (EC 4.2.1.17, 4.2.1.74), encoded by ANAE109_RS10885 and ANAE109_RS21275 and ANAE109_RS21365. KEGG R04746.
- Acetyl-CoA + Decanoyl-CoA <=> CoA + 3-Oxododecanoyl-CoA in the cytosol. Decanoyl-CoA:acetyl-CoA C-acyltransferase (EC 2.3.1.16), encoded by ANAE109_RS14745 and ANAE109_RS00335. KEGG R04742.
- NAD + (S)-3-Hydroxydodecanoyl-CoA <=> NADH + H+ + 3-Oxododecanoyl-CoA in the cytosol. (S)-3-Hydroxydodecanoyl-CoA:NAD+ oxidoreductase (EC 1.1.1.211, 1.1.1.35), encoded by ANAE109_RS14750 and ANAE109_RS21365. KEGG R04741.
- NAD + (S)-Hydroxyhexanoyl-CoA <=> NADH + H+ + 3-Oxohexanoyl-CoA in the cytosol. (S)-Hydroxyhexanoyl-CoA:NAD+ oxidoreductase (EC 1.1.1.211, 1.1.1.35), encoded by ANAE109_RS14750 and ANAE109_RS21365. KEGG R04748.
- Acetyl-CoA + Butyryl-CoA <=> CoA + 3-Oxohexanoyl-CoA in the cytosol. butanoyl-CoA:acetyl-CoA C-butanoyltransferase (EC 2.3.1.16, 2.3.1.9), encoded by (ANAE109_RS14745 and ANAE109_RS00335) or (ANAE109_RS14745 and ANAE109_RS07660 and ANAE109_RS00335). KEGG R01177.
- (S)-3-Hydroxytetradecanoyl-CoA <=> H2O + (2E)-Tetradecenoyl-CoA in the cytosol. (S)-3-Hydroxytetradecanoyl-CoA hydro-lyase (EC 4.2.1.17, 4.2.1.74), encoded by ANAE109_RS21275 and ANAE109_RS10885 and ANAE109_RS21365. KEGG R04740.